UDP-N-acetyl-alpha-D-glucosamine biosynthesis in Advenella kashmirensis W13003

Class: Nucleotide-sugar biosynthesis. Proteins placed by automatic annotation (unreviewed entries).

Sub-pathway: UDP-N-acetyl-alpha-D-glucosamine from N-acetyl-alpha-D-glucosamine 1-phosphate
Step 1 of 1: UDP-N-acetylglucosamine diphosphorylase (EC 2.7.7.23); glucosamine-1-phosphate N-acetyltransferase (EC 2.3.1.157). Genes: glmU (W822_09495, V8QUS0)
  N-acetyl-alpha-D-glucosamine 1-phosphate + UTP + H(+) = UDP-N-acetyl-alpha-D-glucosamine + diphosphate [RHEA:13509]
  alpha-D-glucosamine 1-phosphate + acetyl-CoA = N-acetyl-alpha-D-glucosamine 1-phosphate + CoA + H(+) [RHEA:13725]
